7-cyano-7-deazaguanine biosynthesis in Micromonospora lupini str. Lupac 08

Class: Purine metabolism. Proteins placed by automatic annotation (unreviewed entries).

Member: 6-carboxytetrahydropterin synthase (EC 4.1.2.50). Genes: queD (MILUP08_42715, I0L1T7), MILUP08_44098 (I0L5T3)
  7,8-dihydroneopterin 3'-triphosphate + H2O = 6-carboxy-5,6,7,8-tetrahydropterin + triphosphate + acetaldehyde + 2 H(+) [RHEA:27966]
Member: 7-carboxy-7-deazaguanine synthase (EC 4.3.99.3). Genes: queE (MILUP08_42716, I0L1T8)
  6-carboxy-5,6,7,8-tetrahydropterin + H(+) = 7-carboxy-7-carbaguanine + NH4(+) [RHEA:27974]
Member: 7-cyano-7-deazaguanine synthase (EC 6.3.4.20). Genes: queC (MILUP08_42712, I0L1T4)
  7-carboxy-7-carbaguanine + NH4(+) + 2 ATP = 7-cyano-7-carbaguanine + 2 AMP + 2 diphosphate + 2 H(+) [RHEA:27982]
